Biotin biosynthesis in Bryobacterales bacterium F-183

Genome GCA_016865505.2 (Acidobacteriota); 3 of 8 orthologous groups present.

- UbiE, Ubiquinone/menaquinone biosynthesis C-methylase UbiE/MenG (COG2226): F183_A00720 (BDC47756.1, 485 aa), F183_A02260 (BDC47910.1, 205 aa), F183_A02770 (BDC47961.1, 201 aa), F183_A03630 (BDC48047.1, 227 aa), F183_A07170 (BDC48401.1, 255 aa), F183_A09050 (BDC48589.1, 246 aa), F183_A11620 (BDC48846.1, 200 aa), F183_A14750 (BDC49159.1, 308 aa), F183_A14780 (BDC49162.1, 271 aa), F183_A17350 (BDC49419.1, 245 aa), F183_A19690 (BDC49653.1, 255 aa), F183_A20360 (BDC49720.1, 235 aa), F183_A20600 (BDC49744.1, 331 aa), F183_A23370 (BDC50021.1, 254 aa), F183_A24610 (BDC50145.1, 208 aa), F183_A25640 (BDC50248.1, 250 aa), F183_A28360 (BDC50520.1, 276 aa), F183_A30580 (BDC50742.1, 176 aa), F183_A34800 (BDC51164.1, 207 aa), F183_A35590 (BDC51243.1, 243 aa), F183_A41310 (BDC51816.1, 230 aa), F183_A41420 (BDC51827.1, 274 aa), F183_A41630 (BDC51848.1, 216 aa), F183_A42750 (BDC51960.1, 343 aa), F183_A46060 (BDC52291.1, 237 aa), F183_A51240 (BDC52809.1, 317 aa), F183_A52220 (BDC52907.1, 213 aa), F183_A54410 (BDC53126.1, 269 aa)
- CypX, Cytochrome P450 (COG2124; EC 1.14.14.46): F183_A03620 (BDC48046.1, 428 aa), F183_A06140 (BDC48298.1, 282 aa), F183_A28210 (BDC50505.1, 425 aa), F183_A54380 (BDC53123.1, 413 aa)
- BirA2, Biotin-protein ligase (COG0340; EC 6.3.4.15): F183_A40560 (BDC51741.1, 235 aa)
Not found in this genome: BioW (COG1424), BioF (COG0156), BioA (COG0161), BioD (COG0132), BioB (COG0502)
